Pyrimidine catabolism in uncultured Anaerotruncus sp ERR1022410
Subsystem of AGORA2 uncultured Anaerotruncus sp ERR1022410, a genome-scale metabolic model of uncultured Anaerotruncus sp ERR1022410, version 2.01. It holds 13 reactions and 18 genes.

reaction | equation | compartment | EC | gene rule | PMID
2DOHMC5DPT: ATP:2-deoxy-5-hydroxymethylcytidine-5-diphosphate phosphotransferase | 2-Deoxy-5-hydroxymethylcytidine-5-diphosphate + ATP <=> 2-Deoxy-5-hydroxymethylcytidine-5-triphosphate + ADP | cytosol | - | uncultured_Anaerotruncus_sp_ERR1022410.RAST.CDS.1602 | -
CSND: Cytosine Deaminase | cytosine + Water + proton => Ammonium + uracil | cytosol | 3.5.4.1 | uncultured_Anaerotruncus_sp_ERR1022410.RAST.CDS.3968 | -
PYNP2r: Pyrimidine-Nucleoside Phosphorylase (Uracil) | hydrogenphosphate + Uridine <=> alpha-D-Ribose 1-phosphate + uracil | cytosol | 2.4.2.2, 2.4.2.3 | uncultured_Anaerotruncus_sp_ERR1022410.RAST.CDS.6766 | -
DCMPDAi: dCMP deaminase irreversible | dCMP + Water + proton => dUMP + Ammonium | cytosol | - | uncultured_Anaerotruncus_sp_ERR1022410.RAST.CDS.5946 or uncultured_Anaerotruncus_sp_ERR1022410.RAST.CDS.1060 | -
NTD1: 5-Nucleotidase (dUMP) | dUMP + Water => Deoxyuridine + hydrogenphosphate | cytosol | 3.1.3.5, 3.1.3.89 | uncultured_Anaerotruncus_sp_ERR1022410.RAST.CDS.7184 or uncultured_Anaerotruncus_sp_ERR1022410.RAST.CDS.7184 or (uncultured_Anaerotruncus_sp_ERR1022410.RAST.CDS.418 or uncultured_Anaerotruncus_sp_ERR1022410.RAST.CDS.4963 or uncultured_Anaerotruncus_sp_ERR1022410.RAST.CDS.276 or uncultured_Anaerotruncus_sp_ERR1022410.RAST.CDS.277 or uncultured_Anaerotruncus_sp_ERR1022410.RAST.CDS.4197) or uncultured_Anaerotruncus_sp_ERR1022410.RAST.CDS.5332 | -
DUTPDP: DUTP Diphosphatase | dUTP + Water => dUMP + proton + Diphosphate | cytosol | 3.6.1.-, 3.6.1.23, 3.6.1.9 | uncultured_Anaerotruncus_sp_ERR1022410.RAST.CDS.3670 or uncultured_Anaerotruncus_sp_ERR1022410.RAST.CDS.6432 | -
MCSNAH1r: 5-Methylcytosine aminohydrolase | 5-Methylcytosine + Water + proton => Ammonium + Thymine | cytosol | 3.5.4.1 | uncultured_Anaerotruncus_sp_ERR1022410.RAST.CDS.3968 | -
NTD2: 5-Nucleotidase (UMP) | Water + UMP => hydrogenphosphate + Uridine | cytosol | 3.1.3.5 | uncultured_Anaerotruncus_sp_ERR1022410.RAST.CDS.5332 or (uncultured_Anaerotruncus_sp_ERR1022410.RAST.CDS.4197 or uncultured_Anaerotruncus_sp_ERR1022410.RAST.CDS.277 or uncultured_Anaerotruncus_sp_ERR1022410.RAST.CDS.418 or uncultured_Anaerotruncus_sp_ERR1022410.RAST.CDS.276 or uncultured_Anaerotruncus_sp_ERR1022410.RAST.CDS.4963) or uncultured_Anaerotruncus_sp_ERR1022410.RAST.CDS.7184 | -
NTD3: 5-Nucleotidase (dCMP) | dCMP + Water => Deoxycytidine + hydrogenphosphate | cytosol | 3.1.3.5, 3.1.3.89 | (uncultured_Anaerotruncus_sp_ERR1022410.RAST.CDS.418 or uncultured_Anaerotruncus_sp_ERR1022410.RAST.CDS.4963 or uncultured_Anaerotruncus_sp_ERR1022410.RAST.CDS.276 or uncultured_Anaerotruncus_sp_ERR1022410.RAST.CDS.277 or uncultured_Anaerotruncus_sp_ERR1022410.RAST.CDS.4197) or uncultured_Anaerotruncus_sp_ERR1022410.RAST.CDS.7184 or uncultured_Anaerotruncus_sp_ERR1022410.RAST.CDS.5332 | -
DCYTD: Deoxycytidine Deaminase | Deoxycytidine + Water + proton => Deoxyuridine + Ammonium | cytosol | 3.5.4.5 | uncultured_Anaerotruncus_sp_ERR1022410.RAST.CDS.5944 or uncultured_Anaerotruncus_sp_ERR1022410.RAST.CDS.5504 or uncultured_Anaerotruncus_sp_ERR1022410.RAST.CDS.5943 or uncultured_Anaerotruncus_sp_ERR1022410.RAST.CDS.2780 | -
NTD4: 5-Nucleotidase (CMP) | CMP + Water => Cytidine + hydrogenphosphate | cytosol | 3.1.3.5, 3.1.3.91 | uncultured_Anaerotruncus_sp_ERR1022410.RAST.CDS.5332 or (uncultured_Anaerotruncus_sp_ERR1022410.RAST.CDS.4197 or uncultured_Anaerotruncus_sp_ERR1022410.RAST.CDS.418 or uncultured_Anaerotruncus_sp_ERR1022410.RAST.CDS.276 or uncultured_Anaerotruncus_sp_ERR1022410.RAST.CDS.4963 or uncultured_Anaerotruncus_sp_ERR1022410.RAST.CDS.277) or uncultured_Anaerotruncus_sp_ERR1022410.RAST.CDS.7184 | -
CYTD: Cytidine Deaminase | Cytidine + Water + proton => Ammonium + Uridine | cytosol | 3.5.4.5 | uncultured_Anaerotruncus_sp_ERR1022410.RAST.CDS.5943 or uncultured_Anaerotruncus_sp_ERR1022410.RAST.CDS.2780 or uncultured_Anaerotruncus_sp_ERR1022410.RAST.CDS.5504 or uncultured_Anaerotruncus_sp_ERR1022410.RAST.CDS.5944 | -
NTD5: 5-Nucleotidase (dTMP) | dTMP + Water => hydrogenphosphate + Thymidine | cytosol | 3.1.3.35, 3.1.3.5, 3.1.3.89 | uncultured_Anaerotruncus_sp_ERR1022410.RAST.CDS.7184 or (uncultured_Anaerotruncus_sp_ERR1022410.RAST.CDS.277 or uncultured_Anaerotruncus_sp_ERR1022410.RAST.CDS.276 or uncultured_Anaerotruncus_sp_ERR1022410.RAST.CDS.4963 or uncultured_Anaerotruncus_sp_ERR1022410.RAST.CDS.418 or uncultured_Anaerotruncus_sp_ERR1022410.RAST.CDS.4197) or uncultured_Anaerotruncus_sp_ERR1022410.RAST.CDS.5332 | -

Genes: uncultured_Anaerotruncus_sp_ERR1022410.RAST.CDS.1602, uncultured_Anaerotruncus_sp_ERR1022410.RAST.CDS.3968, uncultured_Anaerotruncus_sp_ERR1022410.RAST.CDS.5943, uncultured_Anaerotruncus_sp_ERR1022410.RAST.CDS.2780, uncultured_Anaerotruncus_sp_ERR1022410.RAST.CDS.5504, uncultured_Anaerotruncus_sp_ERR1022410.RAST.CDS.5944, uncultured_Anaerotruncus_sp_ERR1022410.RAST.CDS.5946, uncultured_Anaerotruncus_sp_ERR1022410.RAST.CDS.1060, uncultured_Anaerotruncus_sp_ERR1022410.RAST.CDS.3670, uncultured_Anaerotruncus_sp_ERR1022410.RAST.CDS.6432, uncultured_Anaerotruncus_sp_ERR1022410.RAST.CDS.7184, uncultured_Anaerotruncus_sp_ERR1022410.RAST.CDS.418, uncultured_Anaerotruncus_sp_ERR1022410.RAST.CDS.4963, uncultured_Anaerotruncus_sp_ERR1022410.RAST.CDS.276, uncultured_Anaerotruncus_sp_ERR1022410.RAST.CDS.277, uncultured_Anaerotruncus_sp_ERR1022410.RAST.CDS.4197, uncultured_Anaerotruncus_sp_ERR1022410.RAST.CDS.5332, uncultured_Anaerotruncus_sp_ERR1022410.RAST.CDS.6766